L-methionine biosynthesis via salvage pathway in Malassezia sympodialis ATCC 42132

Class: Amino-acid biosynthesis. Proteins placed by automatic annotation (unreviewed entries).

Sub-pathway: S-methyl-5-thio-alpha-D-ribose 1-phosphate from S-methyl-5'-thioadenosine (phosphorylase route)
Step 1 of 1: S-methyl-5'-thioadenosine phosphorylase (EC 2.4.2.28). Genes: MSYG_2312 (A0A1M8A660)
  S-methyl-5'-thioadenosine + phosphate = 5-(methylsulfanyl)-alpha-D-ribose 1-phosphate + adenine [RHEA:11852]
